# Seita.2G432800 targets

Organism: Setaria italica
Source: PlantRegMap
Method: promoter motif matches that lie in conserved elements or pass the FunTFBS conservation filter

Targets with a functional binding site (FunTFBS) (14):
Seita.5G123800, Seita.9G511600, Seita.3G119900, Seita.5G202000, Seita.1G205900, Seita.9G128400, Seita.2G020700, Seita.3G382400, Seita.6G242100, Seita.2G137800, Seita.2G343100, Seita.8G086500, Seita.7G266300, Seita.1G336200

Targets with a motif in a conserved element (51):
Seita.3G037300 Seita.1G332900 Seita.2G295400 Seita.3G228600 Seita.1G364300 Seita.1G032300 Seita.7G192000 Seita.8G074200 Seita.5G426300 Seita.J000400 Seita.3G125800 Seita.9G380800 Seita.6G174300 Seita.5G319500 Seita.4G265600 Seita.9G325900 Seita.3G163100 Seita.3G276400 Seita.2G393100 Seita.2G071600 Seita.2G296200 Seita.1G326200 Seita.6G058100 Seita.5G377300 Seita.6G241400
Seita.5G390800 Seita.9G114500 Seita.1G181800 Seita.4G240000 Seita.9G081100 Seita.7G165200 Seita.5G390900 Seita.8G230500 Seita.3G020500 Seita.5G206900 Seita.5G371000 Seita.2G022100 Seita.1G296400 Seita.9G511500 Seita.4G160800 Seita.5G268600 Seita.9G248400 Seita.7G287400 Seita.7G207100 Seita.7G260400 Seita.8G074100 Seita.5G228900 Seita.7G306500 Seita.9G546500 Seita.3G100700
Seita.8G237100
